Organism: Rivularia PCC 7116, genome GCF_000316665.1 (Cyanobacteriota); 6 of 9 orthologous groups of one pathway present.

- SecA, Preprotein translocase subunit SecA (COG0653): RIV7116_RS20960 (WP_015120320.1, 928 aa)
- SecE, Preprotein translocase subunit SecE (COG0690): RIV7116_RS04070 (WP_015116996.1, 74 aa)
- SecY, Preprotein translocase subunit SecY (COG0201): RIV7116_RS12845 (WP_015118733.1, 437 aa)
- Srp, Signal recognition particle GTPase Srp/Ffh (COG0541): RIV7116_RS01700 (WP_015116531.1, 481 aa)
- FtsY, Signal recognition particle GTPase FtsY (COG0552): RIV7116_RS07460 (WP_015117677.1, 580 aa)
- YidC, Membrane protein insertase Oxa1/YidC/SpoIIIJ (COG0706): RIV7116_RS00875 (WP_015116365.1, 384 aa)
Not found in this genome: SecB (COG1952), SecG (COG1314), Oxa1 (COG1422)

Pathway or system: Sec pathway.
